# Chromatin organisation > post-translational histone modification > histone deacetylation > HD1 histone deacetylase family > class-I histone deacetylase activities

Organism: Spirodela polyrhiza
Source: MapMan bin assignment (PLAZA 5.0)

Chromatin organisation > post-translational histone modification > histone deacetylation > HD1 histone deacetylase family > class-I histone deacetylase activities > HDA9-PWR deacetylation complex (5):
Spipo0G0007800, Spipo23G0034500, Spipo24G0007800, Spipo6G0066300, Spipo9G0019100

Chromatin organisation > post-translational histone modification > histone deacetylation > HD1 histone deacetylase family > class-I histone deacetylase activities > SNL-HDA19 histone deacetylase complex (12):
Spipo11G0021500, Spipo16G0005100, Spipo17G0007100, Spipo17G0019900, Spipo19G0020100, Spipo24G0005000, Spipo24G0005100, Spipo2G0059200, Spipo3G0103700, Spipo3G0103800, Spipo8G0058400, Spipo9G0021200

Chromatin organisation > post-translational histone modification > histone deacetylation > HD1 histone deacetylase family > class-I histone deacetylase activities > histone deacetylase (HDA8) (4):
Spipo0G0007800, Spipo19G0010700, Spipo2G0059200, Spipo4G0108200

Identifier: 12.3.2.1.1
Parent bin: Chromatin organisation > post-translational histone modification > histone deacetylation > HD1 histone deacetylase family
Child terms with annotated genes: Chromatin organisation > post-translational histone modification > histone deacetylation > HD1 histone deacetylase family > class-I histone deacetylase activities > HDA9-PWR deacetylation complex (5); Chromatin organisation > post-translational histone modification > histone deacetylation > HD1 histone deacetylase family > class-I histone deacetylase activities > SNL-HDA19 histone deacetylase complex (12); Chromatin organisation > post-translational histone modification > histone deacetylation > HD1 histone deacetylase family > class-I histone deacetylase activities > histone deacetylase (HDA8) (4)
